L-proline biosynthesis in Shewanella woodyi ATCC 51908

Class: Amino-acid biosynthesis. Proteins placed by automatic annotation (unreviewed entries).

Sub-pathway: L-proline from L-glutamate 5-semialdehyde
Step 1 of 1: pyrroline-5-carboxylate reductase (EC 1.5.1.2). Genes: proC (Swoo_1331, B1KIX5)
  L-proline + NAD(+) = (S)-1-pyrroline-5-carboxylate + NADH + 2 H(+) [RHEA:14105]
  L-proline + NADP(+) = (S)-1-pyrroline-5-carboxylate + NADPH + 2 H(+) [RHEA:14109]
